Endocytosis - Triplophysa rosa
KEGG pathway tros04144
Organism: Triplophysa rosa (Eukaryotes > Animals > Fishes > Cypriniformes)
Projected from a reference pathway through KEGG orthologs, so not all of it need apply to this organism.
Class: Cellular Processes > Transport and catabolism

Endocytosis is a mechanism for cells to remove ligands, nutrients, and plasma membrane (PM) proteins, and lipids from the cell surface, bringing them into the cell interior. Transmembrane proteins entering through clathrin-dependent endocytosis (CDE) have sequences in their cytoplasmic domains that bind to the APs (adaptor-related protein complexes) and enable their rapid removal from the PM. In addition to APs and clathrin, there are numerous accessory proteins including dynamin. Depending on the various proteins that enter the endosome membrane, these cargoes are sorted to distinct destinations. Some cargoes, such as nutrient receptors, are recycled back to the PM. Ubiquitylated membrane proteins, such as activated growth-factor receptors, are sorted into intraluminal vesicles and eventually end up in the lysosome lumen via multivesicular endosomes (MVEs). There are distinct mechanisms of clathrin-independent endocytosis (CIE) depending upon the cargo and the cell type.

Interactions and regulation (reference wiring, genes placed by orthology)
* tgfbr1b group (tgfbr1b, tgfbr1a, tgfbr2l, tgfbr2b) phosphorylates smad2/smad3a/smad3b.
* The complex of sh3kbp1 + sh3gl2b group (sh3gl2b, sh3gl3b, sh3gl2a, sh3gl3a, sh3gl1a, sh3gl1b, sh3glb1a, sh3glb1b, sh3glb2a, sh3glb2b) + cbl/cblb/cblc binds egfra group (egfra, pdgfra, fgfr2, fgfr3, fgfr4, igf1rb, igf1ra, 130546779 [EGFR]).
* The complex of epn3b group (epn3b, epn1a, epn2, epn3a) + eps15l1a/eps15l1b/eps15 binds egfra group.
* The complex of clta group (clta, cltb, cltca, cltcb, 130551189 [CLTC]) + ap2a1 group (ap2a1, ap2b1, ap2m1a, ap2m1b, ap2s1) binds ehd2b/ehd2a.
* cbl group (cbl, cblb, cblc, nedd4a, nedd4l, mdm2, traf6, rnf41, itcha, itchb, smurf2, smurf1, 130549826 [WWP1]) ubiquitinates egfra group.
* The complex of ldlrap1b group (ldlrap1b, ldlrap1a, 130546657 [LDLRAP1], si:dkey-71h2.2) + dab2/si:ch211-204c21.1 binds ldlra.
* The complex of grk1a group (grk1a, grk7a, grk1b, grk3, grk5, grk4, grk5l, grk6) + arrb2a/arrb2b/arrb1 phosphorylates cxcr1 group (cxcr1, cxcr2, cxcr4b, cxcr4a, 130558186 [CCR5]).
* rhoca group (rhoca, rhoab, rhocb, rhoaa, rhoac, 130548824 [RHOA]) binds il2rb/il2rga/il2rgb.
* src phosphorylates cav1 group (cav1, cav4b, cav2, cav4a, cav3).
* ehd3 binds 130567958 [RBSN].
* 130567958 [RBSN] binds rab4a and ehd1b/ehd1a.
* rab4a binds rufy2/rufy1.
* ehd1b/ehd1a binds rab11fip1b group (rab11fip1b, rab11fip5a, rab11fip5b, rab11fip1a, 130559348 [RAB11FIP1_2_5]).
* rab11fip1b group binds rab11al group (rab11al, rab11a, rab11ba, 130550762 [RAB11B]).
* vps45 binds 130567958 [RBSN].
* chmp5a/chmp5b binds vps4a/vps4b/130549037 [VPS4].
* vps4a/vps4b/130549037 [VPS4] binds vta1.
* chmp7 binds chmp4ba/chmp4bb/chmp4c.
* chmp4ba/chmp4bb/chmp4c binds pdcd6ip.
* chmp1b/chmp1a binds the complex of vps4a/vps4b/130549037 [VPS4] + vta1 and chmp2a/chmp2bb/chmp2ba.
* hgs binds stam2.
* mvb12a/mvb12ba/mvb12bb binds pdcd6ip.

Genes
* pip5k1ba (130546213): phosphatidylinositol-4-phosphate 5-kinase, type I, beta a [K00889; EC 2.7.1.68]
* pip5k1ca (130548446): phosphatidylinositol 4-phosphate 5-kinase type-1 gamma isoform X1 [K00889; EC 2.7.1.68]
* pip5k1cb (130554085): phosphatidylinositol-4-phosphate 5-kinase, type I, gamma b isoform X1 [K00889; EC 2.7.1.68]
* pip5k1ab (130557901): phosphatidylinositol 4-phosphate 5-kinase type-1 alpha [K00889; EC 2.7.1.68]
* pip5k1aa (130567268): phosphatidylinositol-4-phosphate 5-kinase, type I, alpha, a isoform X1 [K00889; EC 2.7.1.68]
* pip5k1bb (130568307): phosphatidylinositol 4-phosphate 5-kinase type-1 beta isoform X1 [K00889; EC 2.7.1.68]
* grk1a (130553655): rhodopsin kinase [K00909; EC 2.7.11.14]
* grk7a (130554436): rhodopsin kinase [K00909; EC 2.7.11.14]
* grk1b (130571756): rhodopsin kinase [K00909; EC 2.7.11.14]
* grk3 (130545679): beta-adrenergic-receptor kinase [K00910; EC 2.7.11.15]
* pld1b (130547221): phospholipase D1 [K01115; EC 3.1.4.4]
* pld1a (130554710): phospholipase D1a [K01115; EC 3.1.4.4]
* si:ch211-168k14.2 (130555494): phospholipase D1 isoform X1 [K01115; EC 3.1.4.4]
* pld2 (130569659): phospholipase D2 isoform X1 [K01115; EC 3.1.4.4]
* dnm1a (130551431): dynamin-1a isoform X1 [K01528; EC 3.6.5.5]
* dnm3b (130554895): dynamin-3 [K01528; EC 3.6.5.5]
* dnm3a (130565795): dynamin 3a isoform X1 [K01528; EC 3.6.5.5]
* dnm1b (130570171): LOW QUALITY PROTEIN: dynamin-1 [K01528; EC 3.6.5.5]
* hrasa (130551615): HRas proto-oncogene, GTPase a [K02833]
* hrasb (130554426): HRas proto-oncogene, GTPase b [K02833]
* traf6 (130561567): TNF receptor-associated factor 6 [K03175; EC 2.3.2.27]
* hspa8 (130545754): heat shock cognate 71 kDa protein [K03283]
* hsp70.3 (130561280): heat shock cognate 70-kd protein, tandem duplicate 3 [K03283]
* 130561288: heat shock 70 kDa protein-like [K03283]
* hspa8b (130564541): heat shock protein family A (Hsp70) member 8b [K03283]
* hsc70 (130564576): heat shock cognate 71 kDa protein isoform X1 [K03283]
* hspa1b (130567829): LOW QUALITY PROTEIN: heat shock 70 kDa protein-like [K03283]
* 130558186: C-C chemokine receptor type 5-like [K04180]
* cxcr4b (130555641): C-X-C chemokine receptor type 4b [K04189]
* cxcr4a (130557360): C-X-C chemokine receptor type 4a [K04189]
* pard3aa (130546771): partitioning defective 3 homolog isoform X1 [K04237]
* pard3ab (130554044): par-3 family cell polarity regulator alpha, b isoform X1 [K04237]
* 130546779: epidermal growth factor receptor [K04361; EC 2.7.10.1]
* egfra (130554082): epidermal growth factor receptor [K04361; EC 2.7.10.1]
* pdgfra (130566360): platelet-derived growth factor receptor alpha isoform X1 [K04363; EC 2.7.10.1]
* tgfbr2l (130555692): TGF-beta receptor type-2 [K04388; EC 2.7.11.30]
* tgfbr2b (130557748): TGF-beta receptor type-2 [K04388; EC 2.7.11.30]
* cdc42l (130558340): cell division cycle 42, like [K04393]
* cdc42 (130571155): cell division control protein 42 homolog isoform X1 [K04393]
* arrb2a (130546054): arrestin, beta 2a isoform X1 [K04439]
* arrb2b (130552446): arrestin, beta 2b [K04439]
* arrb1 (130564509): beta-arrestin-1 [K04439]
* smad2 (130546549): mothers against decapentaplegic homolog 2 [K04500]
* 130548824: rho-related GTP-binding protein RhoA-B-like [K04513]
* rhoca (130556546): ras homolog family member Ca [K04513]
* rhoab (130567869): rho-related GTP-binding protein RhoA-B [K04513]
* rhocb (130567870): rho-related GTP-binding protein RhoA-D [K04513]
* rhoaa (130567966): rho-related GTP-binding protein RhoA-A [K04513]
* rhoac (130571837): rho-related GTP-binding protein RhoA-C [K04513]
* clta (130552786): clathrin light chain A isoform X1 [K04644]
* cltb (130564069): clathrin light chain B isoform X1 [K04645]
* cltca (130545815): clathrin, heavy chain a (Hc) [K04646]
* 130551189: clathrin heavy chain 1-like [K04646]
* cltcb (130564616): clathrin, heavy chain b (Hc) isoform X1 [K04646]
* tgfbr1b (130547276): TGF-beta receptor type-1b [K04674; EC 2.7.11.30]
* tgfbr1a (130554437): TGF-beta receptor type-1a isoform X1 [K04674; EC 2.7.11.30]
* smurf2 (130561707): E3 ubiquitin-protein ligase SMURF2 [K04678; EC 2.3.2.26]
* smurf1 (130561792): E3 ubiquitin-protein ligase SMURF1 isoform X1 [K04678; EC 2.3.2.26]
* zfyve16 (130545974): zinc finger FYVE domain-containing protein 16 isoform X1 [K04679]
* zfyve9a (130554781): zinc finger FYVE domain-containing protein 9 isoform X1 [K04679]
* zfyve9b (130570991): zinc finger FYVE domain-containing protein 9 [K04679]
* stam2 (130555872): signal transducing adapter molecule 2 [K04705]
* cbl (130564410): E3 ubiquitin-protein ligase CBL isoform X1 [K04707; EC 2.3.2.27]
* cxcr1 (130555867): C-X-C chemokine receptor type 1 isoform X1 [K05050]
* cxcr2 (130555868): C-X-C chemokine receptor type 1 [K05050]
* il2rb (130561495): interleukin-2 receptor subunit beta isoform X1 [K05069]
* il2rga (130545695): interleukin 2 receptor, gamma a [K05070]
* il2rgb (130564184): interleukin 2 receptor, gamma b [K05070]
* igf1rb (130552567): insulin-like growth factor 1b receptor [K05087; EC 2.7.10.1]
* igf1ra (130563103): insulin-like growth factor 1a receptor [K05087; EC 2.7.10.1]
* fgfr2 (130559705): fibroblast growth factor receptor 2 isoform X1 [K05093; EC 2.7.10.1]
* fgfr3 (130558844): fibroblast growth factor receptor 3 isoform X1 [K05094; EC 2.7.10.1]
* fgfr4 (130570487): fibroblast growth factor receptor 4 isoform X1 [K05095; EC 2.7.10.1]
* itcha (130556291): itchy E3 ubiquitin protein ligase a [K05632; EC 2.3.2.26]
* itchb (130572023): itchy E3 ubiquitin protein ligase b [K05632; EC 2.3.2.26]
* 130549826: NEDD4-like E3 ubiquitin-protein ligase WWP1 [K05633; EC 2.3.2.26]
* src (130571822): proto-oncogene tyrosine-protein kinase Src isoform X1 [K05704; EC 2.7.10.2]
* git1 (130564728): ARF GTPase-activating protein GIT1 isoform X1 [K05737]
* arpc5a (130554453): actin-related protein 2/3 complex subunit 5a [K05754]
* arpc5b (130566403): actin-related protein 2/3 complex subunit 5b [K05754]
* arpc5la (130568659): actin related protein 2/3 complex, subunit 5-like, a [K05754]
* arpc5lb (130570097): actin related protein 2/3 complex, subunit 5-like, b [K05754]
* arpc4 (130556762): actin-related protein 2/3 complex subunit 4 [K05755]
* arpc4l (130571209): actin related protein 2/3 complex, subunit 4, like [K05755]
* arpc3 (130570176): actin-related protein 2/3 complex subunit 3 [K05756]
* arpc1a (130561508): actin-related protein 2/3 complex subunit 1A [K05757]
* arpc1b (130561545): actin-related protein 2/3 complex subunit 1B [K05757]
* zgc:86896 (130562192): actin-related protein 2/3 complex subunit 1A [K05757]
* arpc2 (130555975): actin-related protein 2/3 complex subunit 2 [K05758]
* prkci (130553854): LOW QUALITY PROTEIN: protein kinase C iota type [K06069; EC 2.7.11.13]
* pard6b (130545432): partitioning defective protein 6 [K06093]
* pard6ga (130557631): partitioning defective protein 6 [K06093]
* pard6a (130562934): partitioning defective protein 6 [K06093]
* pard6gb (130567142): partitioning defective protein 6 [K06093]
* cav1 (130552178): caveolin-1 [K06278]
* tfr1b (130547311): transferrin receptor 1b isoform X1 [K06503]
* tfr1a (130554428): transferrin receptor 1a [K06503]
* igf2r (130565697): cation-independent mannose-6-phosphate receptor [K06564]
* mdm2 (130548220): E3 ubiquitin-protein ligase Mdm2 isoform X1 [K06643; EC 2.3.2.27]
* rab35a (130545478): ras-related protein Rab-35 [K07876]
* si:dkey-16l2.16 (130561015): ras-related protein Rab-35 [K07876]
* rab35b (130567902): ras-related protein Rab-35b [K07876]
* rab4a (130559555): ras-related protein Rab-4A [K07879]
* rab5ab (130557618): RAB5A, member RAS oncogene family, b [K07887]
* rab5aa (130566701): RAB5A, member RAS oncogene family, a [K07887]
* rab5b (130555885): ras-related protein Rab-5B [K07888]
* rab5c (130561680): ras-related protein Rab-5C [K07889]
* rab31 (130554819): ras-related protein Rab-31 [K07891]
* rab22a (130556481): ras-related protein Rab-22A [K07891]
* zgc:100918 (130545652): ras-related protein rab7-like [K07897; EC 3.6.5.2]
* 130568270: ras-related protein rab7-like [K07897; EC 3.6.5.2]
* si:dkey-13a21.4 (130570869): ras-related protein Rab-7a [K07897; EC 3.6.5.2]
* rab7a (130571349): ras-related protein Rab-7a [K07897; EC 3.6.5.2]
* rab8a (130554021): ras-related protein Rab-8A [K07901]
* rab10 (130565378): ras-related protein Rab-10 [K07903]
* rab11al (130557894): RAB11a, member RAS oncogene family, like [K07904]
* rab11a (130562524): ras-related protein Rab-11A [K07904]
* rab11ba (130548341): RAB11B, member RAS oncogene family, a isoform X1 [K07905]
* 130550762: ras-related protein Rab-11B-like [K07905]
* arf2b (130547117): ADP-ribosylation factor 2b [K07937]
* arf1 (130554593): ADP-ribosylation factor 1 [K07937]
* arf2a (130561793): ADP-ribosylation factor 2a [K07937]
* arf3a (130544900): ADP-ribosylation factor 3a [K07938]
* arf3b (130556713): ADP-ribosylation factor 3b [K07938]
* 130548123: ADP-ribosylation factor 4-like [K07939]
* 130562707: ADP-ribosylation factor 4 [K07939]
* 130562708: ADP-ribosylation factor 4-like [K07939]
* 130570945: ADP-ribosylation factor 4-like [K07939]
* 130570946: ADP-ribosylation factor 4-like [K07939]
* 130571128: ADP-ribosylation factor 4-like [K07939]
* arf6b (130559914): ADP-ribosylation factor 6b [K07941]
* arf6a (130566340): ADP-ribosylation factor 6a [K07941]
* grk5 (130546268): G protein-coupled receptor kinase [K08291; EC 2.7.11.16]
* grk4 (130552796): G protein-coupled receptor kinase [K08291; EC 2.7.11.16]
* grk5l (130568374): G protein-coupled receptor kinase [K08291; EC 2.7.11.16]
* grk6 (130570197): G protein-coupled receptor kinase [K08291; EC 2.7.11.16]
* dnajc6 (130556501): putative tyrosine-protein phosphatase auxilin isoform X1 [K09526]
* capza1a (130557207): F-actin-capping protein subunit alpha-1a [K10364]
* capza1b (130568070): F-actin-capping protein subunit alpha-1b [K10364]
* capzb (130548608): F-actin-capping protein subunit beta isoform X1 [K10365]
* kif5ba (130554646): kinesin-1 heavy chain isoform X1 [K10396; EC 5.6.1.3]
* kif5c (130555607): kinesin heavy chain [K10396; EC 5.6.1.3]
* kif5aa (130555906): kinesin family member 5Aa isoform X1 [K10396; EC 5.6.1.3]
* kif5ab (130556593): kinesin heavy chain [K10396; EC 5.6.1.3]
* kif5bb (130569244): kinesin-1 heavy chain isoform X1 [K10396; EC 5.6.1.3]
* nedd4a (130563309): E3 ubiquitin-protein ligase NEDD4-like [K10591; EC 2.3.2.26]
* sh3gl2b (130545067): SH3 domain containing GRB2 like 2b, endophilin A1 isoform X1 [K11247]
* sh3gl3b (130552077): endophilin-A3b isoform X1 [K11247]
* sh3gl2a (130552454): SH3 domain containing GRB2 like 2a, endophilin A1 [K11247]
* sh3gl3a (130554001): endophilin-A3a isoform X1 [K11247]
* sh3gl1a (130555108): SH3-domain GRB2-like 1a isoform X1 [K11247]
* sh3gl1b (130568183): SH3-domain GRB2-like 1b isoform X1 [K11247]
* sh3glb1a (130547360): endophilin-B1a [K11248]
* sh3glb1b (130554462): endophilin-B1b isoform X1 [K11248]
* ap2a1 (130561041): AP-2 complex subunit alpha-2 isoform X1 [K11824]
* ap2b1 (130567698): AP-2 complex subunit beta isoform X1 [K11825]
* ap2m1a (130554314): AP-2 complex subunit mu-A [K11826]
* ap2m1b (130562919): AP-2 complex subunit mu-B [K11826]
* ap2s1 (130565217): AP-2 complex subunit sigma [K11827]
* usp8 (130562611): ubiquitin carboxyl-terminal hydrolase 8 isoform X1 [K11839; EC 3.4.19.12]
* stambpa (130546084): STAM-binding protein-like A isoform X1 [K11866; EC 3.4.19.12]
* stambpb (130568065): STAM binding protein b [K11866; EC 3.4.19.12]
* rnf41 (130572065): E3 ubiquitin-protein ligase NRDP1 [K11981; EC 2.3.2.27]
* hgs (130561764): hepatocyte growth factor-regulated tyrosine kinase substrate isoform X1 [K12182]
* 130552300: tumor susceptibility gene 101 protein-like [K12183]
* tsg101b (130555880): tumor susceptibility gene 101 protein [K12183]
* vps28 (130566609): vacuolar protein sorting-associated protein 28 homolog [K12184]
* vps37bb (130545972): VPS37B subunit of ESCRT-I b [K12185]
* vps37ba (130547762): VPS37B subunit of ESCRT-I a [K12185]
* vps37d (130548583): vacuolar protein sorting-associated protein 37D [K12185]
* vps37a (130552986): vacuolar protein sorting-associated protein 37A [K12185]
* vps37c (130553650): vacuolar protein sorting-associated protein 37C [K12185]
* mvb12a (130553486): multivesicular body subunit 12A [K12186]
* mvb12ba (130565590): multivesicular body subunit 12Ba isoform X1 [K12186]
* mvb12bb (130568430): multivesicular body subunit 12Bb [K12186]
* snf8 (130568966): vacuolar-sorting protein SNF8 [K12188]
* vps25 (130569000): vacuolar protein-sorting-associated protein 25 [K12189]
* vps36 (130546327): vacuolar protein-sorting-associated protein 36 [K12190]
* chmp2a (130569506): charged multivesicular body protein 2a [K12191]
* chmp2bb (130552394): charged multivesicular body protein 2b [K12192]
* chmp2ba (130555348): charged multivesicular body protein 2Ba [K12192]
* chmp3 (130560018): charged multivesicular body protein 3 [K12193]
* chmp4ba (130556452): charged multivesicular body protein 4b [K12194]
* chmp4bb (130568060): charged multivesicular body protein 4c [K12194]
* chmp6b (130569289): charged multivesicular body protein 6 [K12195]
* 130549037: vacuolar protein sorting-associated protein 4B-like [K12196]
* vps4a (130552263): vacuolar protein sorting-associated protein 4A [K12196]
* vps4b (130553896): vacuolar protein sorting-associated protein 4B isoform X1 [K12196]
* chmp1b (130548714): charged multivesicular body protein 1b [K12197]
* chmp1a (130564438): charged multivesicular body protein 1a isoform X1 [K12197]
* chmp5a (130554598): charged multivesicular body protein 5 [K12198]
* chmp5b (130559549): charged multivesicular body protein 5 [K12198]
* vta1 (130566159): vacuolar protein sorting-associated protein VTA1 homolog [K12199]
* pdcd6ip (130567308): programmed cell death 6-interacting protein isoform X1 [K12200]
* ehd2b (130549788): EH domain-containing protein 2b [K12469]
* ehd2a (130551409): EH domain-containing protein 2 [K12469]
* sh3kbp1 (130547226): SH3 domain-containing kinase-binding protein 1 isoform X1 [K12470]
* epn3b (130553189): epsin-3 isoform X1 [K12471]
* epn1a (130557467): epsin-1 isoform X1 [K12471]
* epn2 (130561257): epsin-2 isoform X1 [K12471]
* epn3a (130561550): epsin-3 isoform X1 [K12471]
* eps15l1a (130548598): epidermal growth factor receptor substrate 15-like 1 isoform X1 [K12472]
* eps15l1b (130554015): epidermal growth factor receptor substrate 15-like 1 isoform X1 [K12472]
* eps15 (130567948): epidermal growth factor receptor substrate 15 isoform X1 [K12472]
* ldlra (130561616): low density lipoprotein receptor a isoform X1 [K12473]
* 130546657: uncharacterized protein LOC130546657 [K12474]
* ldlrap1b (130559331): low density lipoprotein receptor adapter protein 1b isoform X1 [K12474]
* si:dkey-71h2.2 (130566172): low density lipoprotein receptor adapter protein 1-B isoform X1 [K12474]
* ldlrap1a (130567499): low density lipoprotein receptor adapter protein 1a isoform X1 [K12474]
* dab2 (130545010): disabled homolog 2 [K12475]
* si:ch211-204c21.1 (130566705): disabled homolog 2 isoform X1 [K12475]
* ehd3 (130565903): EH domain-containing protein 3 [K12476]
* ehd4 (130560366): EH domain-containing protein 4 [K12477]
* eea1 (130562866): early endosome antigen 1 [K12478]
* vps45 (130566931): vacuolar protein sorting-associated protein 45 [K12479]
* rabep1 (130566939): rab GTPase-binding effector protein 1 isoform X1 [K12480]
* 130567958: rabenosyn-5 isoform X1 [K12481]
* rufy2 (130558815): RUN and FYVE domain-containing protein 2 isoform X1 [K12482]
* rufy1 (130563940): LOW QUALITY PROTEIN: RUN and FYVE domain-containing protein 1 [K12482]
* ehd1b (130546478): EH domain-containing protein 1b [K12483]
* ehd1a (130563654): EH domain-containing protein 1a [K12483]
* rab11fip1b (130545882): caldesmon isoform X1 [K12484]
* rab11fip5a (130559269): rab11 family-interacting protein 1 isoform X1 [K12484]
* 130559348: rab11 family-interacting protein 2 [K12484]
* rab11fip5b (130563848): uncharacterized protein LOC130563848 [K12484]
* rab11fip1a (130568451): rab11 family-interacting protein 1 [K12484]
* rab11fip3 (130546859): LOW QUALITY PROTEIN: rab11 family-interacting protein 3 [K12485]
* rab11fip4a (130561580): rab11 family-interacting protein 4A [K12485]
* smap1 (130559502): stromal membrane-associated protein 1 isoform X1 [K12486]
* smap2 (130566829): stromal membrane-associated protein 2 [K12486]
* git2b (130546250): ARF GTPase-activating protein GIT2b isoform X1 [K12487]
* git2a (130566376): ARF GTPase-activating protein GIT2a isoform X1 [K12487]
* asap1b (130546895): arf-GAP with SH3 domain, ANK repeat and PH domain-containing protein 1 isoform X1 [K12488]
* asap1a (130554340): arf-GAP with SH3 domain, ANK repeat and PH domain-containing protein 1a isoform X1 [K12488]
* asap2a (130560293): arf-GAP with SH3 domain, ANK repeat and PH domain-containing protein 2a isoform X1 [K12488]
* asap3 (130560452): arf-GAP with SH3 domain, ANK repeat and PH domain-containing protein 3 isoform X1 [K12488]
* asap2b (130565939): arf-GAP with SH3 domain, ANK repeat and PH domain-containing protein 2b isoform X1 [K12488]
* unm_sa1614 (130570861): arf-GAP with SH3 domain, ANK repeat and PH domain-containing protein 2 isoform X1 [K12488]
* acap3a (130545145): arf-GAP with coiled-coil, ANK repeat and PH domain-containing protein 3 isoform X1 [K12489]
* 130548928: arf-GAP with coiled-coil, ANK repeat and PH domain-containing protein 2-like isoform X1 [K12489]
* acap1 (130550468): arf-GAP with coiled-coil, ANK repeat and PH domain-containing protein 1 isoform X1 [K12489]
* acap2a (130554159): arf-GAP with coiled-coil, ANK repeat and PH domain-containing protein 2 [K12489]
* zgc:162872 (130564620): BAR_ACAPs and ArfGap_ACAP domain-containing protein [K12489]
* acap3b (130570913): arf-GAP with coiled-coil, ANK repeat and PH domain-containing protein 3b [K12489]
* arap3 (130564138): arf-GAP with Rho-GAP domain, ANK repeat and PH domain-containing protein 3 isoform X1 [K12490]
* agap3 (130547120): arf-GAP with GTPase, ANK repeat and PH domain-containing protein 3 isoform X1 [K12491]
* agap1 (130556261): arf-GAP with GTPase, ANK repeat and PH domain-containing protein 1 [K12491]
* arfgap1 (130571705): ADP-ribosylation factor GTPase-activating protein 1 isoform X1 [K12492]
* arfgap3 (130548206): ADP-ribosylation factor GTPase-activating protein 3 [K12493]
* arfgap2 (130562860): ADP-ribosylation factor GTPase-activating protein 2 isoform X1 [K12493]
* psd3l (130546134): PH and SEC7 domain-containing protein 3 [K12494]
* psda (130559359): uncharacterized protein psda isoform X1 [K12494]
* psd2 (130564203): PH and SEC7 domain-containing protein 2 [K12494]
* 130568883: uncharacterized protein LOC130568883 [K12494]
* 130569438: PH and SEC7 domain-containing protein 1 [K12494]
* iqsec3a (130547604): IQ motif and SEC7 domain-containing protein 3 isoform X1 [K12495]
* 130554401: IQ motif and SEC7 domain-containing protein 1-like [K12495]
* iqsec3b (130563086): IQ motif and SEC7 domain-containing protein 3 isoform X1 [K12495]
* iqsec2b (130567903): IQ motif and SEC7 domain-containing protein 1 isoform X1 [K12495]
* 130568646: IQ motif and SEC7 domain-containing protein 1 isoform X1 [K12495]
* iqsec1b (130570998): IQ motif and SEC7 domain-containing protein 1 isoform X1 [K12495]
* amph (130554410): amphiphysin isoform X1 [K12562]
* bin1a (130555908): myc box-dependent-interacting protein 1 isoform X1 [K12562]
* bin1b (130556505): myc box-dependent-interacting protein 1b isoform X1 [K12562]
* cav4b (130545469): caveolin-2 [K12958]
* cav2 (130551900): caveolin-2 [K12958]
* cav4a (130571395): caveolin-2 [K12958]
* cav3 (130557139): caveolin-3 [K12959]
* nedd4l (130569809): E3 ubiquitin-protein ligase NEDD4-like isoform X1 [K13305; EC 2.3.2.26]
* rtbdn (130549999): retbindin [K13649]
* folr (130564503): folate receptor [K13649]
* 130567824: phosphatidylinositol-4-phosphate 5-kinase-like protein 1 [K13712; EC 2.7.1.68]
* pip5kl1 (130569938): phosphatidylinositol-4-phosphate 5-kinase-like protein 1 [K13712; EC 2.7.1.68]
* chmp7 (130568434): charged multivesicular body protein 7 [K15053]
* actr2a (130553613): actin-related protein 2-A [K17260]
* actr2b (130558933): actin-related protein 2-B isoform X1 [K17260]
* zgc:101810 (130563006): actin-related protein 2-B [K17260]
* agap2 (130571944): arf-GAP with GTPase, ANK repeat and PH domain-containing protein 2 isoform X1 [K17848]
* snx1a (130551522): sorting nexin-1a [K17917]
* snx1b (130556104): sorting nexin-1 isoform X1 [K17917]
* snx2 (130567578): sorting nexin-2 isoform X1 [K17917]
* snx3 (130565787): sorting nexin-3 [K17918]
* snx12 (130570652): sorting nexin-12 isoform X1 [K17918]
* snx4 (130556127): sorting nexin-4 isoform X1 [K17919]
* si:dkey-28n18.9 (130550371): sorting nexin-5 [K17920]
* snx5 (130559075): sorting nexin-5 [K17920]
* snx6 (130560184): sorting nexin-6 [K17920]
* arap1 (130550716): arf-GAP with Rho-GAP domain, ANK repeat and PH domain-containing protein 1 isoform X1 [K18439]
* 130569733: arf-GAP with Rho-GAP domain, ANK repeat and PH domain-containing protein 1-like [K18439]
* arap1a (130570218): arf-GAP with Rho-GAP domain, ANK repeat and PH domain-containing protein 1 isoform X1 [K18439]
* arap2 (130552452): arf-GAP with Rho-GAP domain, ANK repeat and PH domain-containing protein 2 [K18440]
* cyth4b (130557310): cytohesin 4b [K18441]
* cyth2 (130557586): cytohesin-2 [K18441]
* cyth3b (130561029): cytohesin-3 isoform X1 [K18441]
* cyth1a (130561051): cytohesin-1a isoform X1 [K18441]
* cyth4a (130561633): cytohesin-3 [K18441]
* cyth3a (130569025): cytohesin-3 isoform X1 [K18441]
* cyth1b (130569061): cytohesin-1b isoform X1 [K18441]
* arfgef2 (130544980): brefeldin A-inhibited guanine nucleotide-exchange protein 2 [K18442]
* arfgef1 (130547354): brefeldin A-inhibited guanine nucleotide-exchange protein 1 isoform X1 [K18442]
* gbf1 (130558859): Golgi-specific brefeldin A-resistance guanine nucleotide exchange factor 1 isoform X1 [K18443]
* wash1 (130563089): WASH complex subunit 1 isoform X1 [K18461]
* washc2c (130559430): WASH complex subunit 2 isoform X1 [K18462]
* washc3 (130548041): WASH complex subunit 3 [K18463]
* washc5 (130557430): WASH complex subunit 5 [K18464]
* washc4 (130551681): WASH complex subunit 4 [K18465]
* vps26bl (130546125): vacuolar protein sorting-associated protein 26B-like [K18466]
* vps26a (130559615): vacuolar protein sorting-associated protein 26A [K18466]
* vps26b (130564657): vacuolar protein sorting-associated protein 26B [K18466]
* vps29 (130570175): vacuolar protein sorting-associated protein 29 [K18467]
* vps35 (130554852): vacuolar protein sorting-associated protein 35 [K18468]
* actr3b (130551098): actin-related protein 3B [K18584]
* actr3 (130560412): actin-related protein 3 [K18584]
* prkcz (130568638): protein kinase C zeta type isoform X1 [K18952; EC 2.7.11.13]
* sparta (130546618): spartin [K19366]
* spartb (130564600): spartin [K19366]
* spg21 (130556367): maspardin [K19367]
* zfyve27 (130553205): protrudin [K19368]
* wipf1a (130556121): WAS/WASL-interacting protein family member 1a [K19475]
* wipf1b (130557286): WAS/WASL-interacting protein family member 1 [K19475]
* wipf2b (130566772): WAS/WASL-interacting protein family member 2b [K19475]
* wipf3 (130567144): WAS/WASL-interacting protein family member 3 [K19475]
* wipf2a (130570975): WAS/WASL-interacting protein family member 2 [K19475]
* ist1 (130551516): vacuolar protein sorting-associated protein IST1 [K19476]
* sh3glb2a (130567938): endophilin-B2a isoform X1 [K21269]
* sh3glb2b (130569952): endophilin-B2b isoform X1 [K21269]
* cblb (130545654): E3 ubiquitin-protein ligase CBL-B [K22517; EC 2.3.2.27]
* cblc (130557900): E3 ubiquitin-protein ligase CBL-C isoform X1 [K22518; EC 2.3.2.27]
* dnm2b (130552883): dynamin-2 isoform X1 [K23484; EC 3.6.5.5]
* dnm2a (130562255): dynamin-3 isoform X1 [K23484; EC 3.6.5.5]
* smad3a (130553876): mothers against decapentaplegic homolog 3 [K23605]
* smad3b (130562701): mothers against decapentaplegic homolog 3 [K23605]
* waslb (130547996): WASP like actin nucleation promoting factor b [K23612]
* wasla (130551931): WASP like actin nucleation promoting factor a isoform X1 [K23612]
* chmp4c (130547094): charged multivesicular body protein 4c [K24782]
